Cell Envelope Biosynthesis in Streptomyces viridochromogenes DSM 40736
Subsystem of EMBL GEMs Streptomyces viridochromogenes DSM 40736, a genome-scale metabolic model of Streptomyces viridochromogenes DSM 40736. It holds 108 reactions and 62 genes.
The model file names no subsystems; reactions are grouped by the subsystem or pathway that their identifiers have in BiGG, VMH, KEGG or MetaCyc, so a group may be only a fragment of its pathway.

reaction | equation | compartment | EC | gene rule | PMID
3-oxoacyl-[acyl-carrier-protein] reductase (n-C4:0) | Acetoacetyl-ACP + H+ + NADPH <-> (3R)-3-Hydroxyacyl-[acyl-carrier protein] + NADP+ | cytosol | 1.1.1.100 | WP_003988350.1 or WP_003988818.1 or WP_003989858.1 or WP_003992170.1 or WP_003995149.1 | -
3-hydroxyacyl-[acyl-carrier-protein] dehydratase (n-C4:0) | (3R)-3-Hydroxyacyl-[acyl-carrier protein] -> But-2-enoyl-[acyl-carrier protein] + H2O | cytosol | 4.2.1.58 | - | -
Enoyl-[acyl-carrier-protein] reductase (NADH) (n-C4:0) | But-2-enoyl-[acyl-carrier protein] + H+ + NADH -> Butyryl-ACP (n-C4:0ACP) + NAD+ | cytosol | 2.3.1.- | WP_003988006.1 | -
3-oxoacyl-[acyl-carrier-protein] synthase (n-C6:0) | Butyryl-ACP (n-C4:0ACP) + H+ + Malonyl-[acyl-carrier protein] -> 3-Oxohexanoyl-[acyl-carrier protein] + Acyl carrier protein + CO2 | cytosol | 2.3.1.86 | WP_003988464.1 or WP_003989953.1 or WP_003993028.1 | -
3-oxoacyl-[acyl-carrier-protein] reductase (n-C6:0) | 3-Oxohexanoyl-[acyl-carrier protein] + H+ + NADPH <-> (R)-3-Hydroxyhexanoyl-[acyl-carrier protein] + NADP+ | cytosol | 2.3.1.86 | WP_003988350.1 or WP_003988818.1 or WP_003989858.1 or WP_003992170.1 or WP_003995149.1 | -
3-hydroxyacyl-[acyl-carrier-protein] dehydratase (n-C6:0) | (R)-3-Hydroxyhexanoyl-[acyl-carrier protein] -> H2O + Trans-Hex-2-enoyl-[acyl-carrier protein] | cytosol | 4.2.1.59 | - | -
Enoyl-[acyl-carrier-protein] reductase (NADH) (n-C6:0) | H+ + NADH + Trans-Hex-2-enoyl-[acyl-carrier protein] -> Hexanoyl-ACP (n-C6:0ACP) + NAD+ | cytosol | 2.3.1.- | WP_003988006.1 | -
3-oxoacyl-[acyl-carrier-protein] synthase (n-C8:0) | H+ + Hexanoyl-ACP (n-C6:0ACP) + Malonyl-[acyl-carrier protein] -> 3-Oxooctanoyl-[acyl-carrier protein] + Acyl carrier protein + CO2 | cytosol | 2.3.1.86 | WP_003988464.1 or WP_003989953.1 or WP_003993028.1 | -
3-oxoacyl-[acyl-carrier-protein] reductase (n-C8:0) | 3-Oxooctanoyl-[acyl-carrier protein] + H+ + NADPH <-> (R)-3-Hydroxyoctanoyl-[acyl-carrier protein] + NADP+ | cytosol | 2.3.1.86 | WP_003988350.1 or WP_003988818.1 or WP_003989858.1 or WP_003992170.1 or WP_003995149.1 | -
Acyl-[acyl-carrier-protein] synthetase (n-C14:0) | Acyl carrier protein + ATP + Tetradecanoate (n-C14:0) -> AMP + Myristoyl-ACP (n-C14:0ACP) + Diphosphate | cytosol | 6.2.1.20 | WP_003988534.1 or WP_003989667.1 | -
3-oxoacyl-[acyl-carrier-protein] synthase (n-C16:0) | H+ + Malonyl-[acyl-carrier protein] + Myristoyl-ACP (n-C14:0ACP) -> 3-Oxohexadecanoyl-[acyl-carrier protein] + Acyl carrier protein + CO2 | cytosol | 2.3.1.86 | WP_003988464.1 or WP_003989953.1 or WP_003993028.1 | -
3-oxoacyl-[acyl-carrier-protein] reductase (n-C16:0) | 3-Oxohexadecanoyl-[acyl-carrier protein] + H+ + NADPH <-> R-3-hydroxypalmitoyl-[acyl-carrier protein] + NADP+ | cytosol | 2.3.1.86 | WP_003988350.1 or WP_003988818.1 or WP_003989858.1 or WP_003992170.1 or WP_003995149.1 | -
3-hydroxyacyl-[acyl-carrier-protein] dehydratase (n-C16:0) | R-3-hydroxypalmitoyl-[acyl-carrier protein] -> H2O + Trans-Hexadec-2-enoyl-[acyl-carrier protein] | cytosol | 4.2.1.59 | - | -
Enoyl-[acyl-carrier-protein] reductase (NADH) (n-C16:0) | H+ + NADH + Trans-Hexadec-2-enoyl-[acyl-carrier protein] -> NAD+ + Palmitoyl-ACP (n-C16:0ACP) | cytosol | 1.3.1.9 | WP_003988006.1 | -
3-oxoacyl-[acyl-carrier-protein] synthase (n-C18:0) | H+ + Malonyl-[acyl-carrier protein] + Palmitoyl-ACP (n-C16:0ACP) -> 3-Oxooctadecanoyl-[acyl-carrier protein] + Acyl carrier protein + CO2 | cytosol | 2.3.1.41 | WP_003988464.1 or WP_003989953.1 or WP_003993028.1 | -
3-oxoacyl-[acyl-carrier-protein] reductase (n-C18:0) | 3-Oxooctadecanoyl-[acyl-carrier protein] + H+ + NADPH <-> (R)-3-Hydroxyoctadecanoyl-[acyl-carrier protein] + NADP+ | cytosol | 1.1.1.100 | WP_003988350.1 or WP_003988818.1 or WP_003989858.1 or WP_003992170.1 or WP_003995149.1 | -
3-hydroxyacyl-[acyl-carrier-protein] dehydratase (n-C18:0) | (R)-3-Hydroxyoctadecanoyl-[acyl-carrier protein] -> H2O + Trans-octadec-2-enoyl-[acyl-carrier protein] | cytosol | 4.2.1.61 | - | -
Enoyl-[acyl-carrier-protein] reductase (NADH) (n-C18:0) | H+ + NADH + Trans-octadec-2-enoyl-[acyl-carrier protein] -> NAD+ + Octadecanoyl-ACP (n-C18:0ACP) | cytosol | 1.3.1.9 | WP_003988006.1 | -
Acyl-[acyl-carrier-protein] synthetase  (n-C14:1) | Acyl carrier protein + ATP + Tetradecenoate (n-C14:1) -> AMP + Diphosphate + Cis-tetradec-7-enoyl-[acyl-carrier protein] (n-C14:1) | cytosol | 6.2.1.20 | WP_003988534.1 or WP_003989667.1 | -
3-oxoacyl-[acyl-carrier-protein] synthase (n-C16:1) | H+ + Malonyl-[acyl-carrier protein] + Cis-tetradec-7-enoyl-[acyl-carrier protein] (n-C14:1) -> 3-oxo-cis-palm-9-eoyl-[acyl-carrier protein] + Acyl carrier protein + CO2 | cytosol | 2.3.1.41 | WP_003988464.1 or WP_003989953.1 or WP_003993028.1 | -
3-oxoacyl-[acyl-carrier-protein] reductase (n-C16:1) | 3-oxo-cis-palm-9-eoyl-[acyl-carrier protein] + H+ + NADPH -> (R)-3-hydroxy-cis-palm-9-eoyl-[acyl-carrier protein] + NADP+ | cytosol | 1.1.1.100 | WP_003988350.1 or WP_003988818.1 or WP_003989858.1 or WP_003992170.1 or WP_003995149.1 | -
3-hydroxyacyl-[acyl-carrier-protein] dehydratase (n-C16:1) | (R)-3-hydroxy-cis-palm-9-eoyl-[acyl-carrier protein] -> H2O + Trans-3-cis-9-palmitoleoyl-[acyl-carrier protein] | cytosol | 4.2.1.61 | - | -
Enoyl-[acyl-carrier-protein] reductase (NADH) (n-C16:1) | H+ + NADH + Trans-3-cis-9-palmitoleoyl-[acyl-carrier protein] -> Cis-hexadec-9-enoyl-[acyl-carrier protein] (n-C16:1) + NAD+ | cytosol | 1.3.1.9 | WP_003988006.1 | -
3-oxoacyl-[acyl-carrier-protein] synthase (n-C18:1) | H+ + Cis-hexadec-9-enoyl-[acyl-carrier protein] (n-C16:1) + Malonyl-[acyl-carrier protein] -> 3-oxo-cis-vacc-11-enoyl-[acyl-carrier protein] + Acyl carrier protein + CO2 | cytosol | 2.3.1.179 | WP_003988464.1 or WP_003989953.1 or WP_003993028.1 | -
3-oxoacyl-[acyl-carrier-protein] reductase (n-C18:1) | 3-oxo-cis-vacc-11-enoyl-[acyl-carrier protein] + H+ + NADPH -> (R)-3-hydroxy-cis-vacc-11-enoyl-[acyl-carrier protein] + NADP+ | cytosol | 1.1.1.100 | WP_003988350.1 or WP_003988818.1 or WP_003989858.1 or WP_003992170.1 or WP_003995149.1 | -
3-hydroxyacyl-[acyl-carrier-protein] dehydratase (n-C18:1) | (R)-3-hydroxy-cis-vacc-11-enoyl-[acyl-carrier protein] -> H2O + Trans-3-cis-11-vacceoyl-[acyl-carrier protein] | cytosol | 4.2.1.61 | - | -
Enoyl-[acyl-carrier-protein] reductase (NADH) (n-C18:1) | H+ + NADH + Trans-3-cis-11-vacceoyl-[acyl-carrier protein] -> NAD+ + Cis-octadec-11-enoyl-[acyl-carrier protein] (n-C18:1) | cytosol | 1.3.1.9 | WP_003988006.1 | -
Acyl-[acyl-carrier-protein] synthetase  (n-C16:0) | Acyl carrier protein + ATP + Hexadecanoate (n-C16:0) -> AMP + Palmitoyl-ACP (n-C16:0ACP) + Diphosphate | cytosol | 6.2.1.20 | WP_003988534.1 or WP_003989667.1 | -
Fatty-acyl-ACP hydrolase | H2O + Palmitoyl-ACP (n-C16:0ACP) -> Acyl carrier protein + H+ + Hexadecanoate (n-C16:0) | cytosol | 3.1.2.14 | WP_003992316.1 and WP_003993489.1 | -
Acyl-[acyl-carrier-protein] synthetase  (n-C16:1) | Acyl carrier protein + ATP + Hexadecenoate (n-C16:1) -> AMP + Cis-hexadec-9-enoyl-[acyl-carrier protein] (n-C16:1) + Diphosphate | cytosol | - | WP_003988534.1 or WP_003989667.1 | -
Fatty-acyl-ACP hydrolase | H2O + Cis-hexadec-9-enoyl-[acyl-carrier protein] (n-C16:1) -> Acyl carrier protein + H+ + Hexadecenoate (n-C16:1) | cytosol | 3.1.2.14 | WP_003992316.1 and WP_003993489.1 | -
Acyl-[acyl-carrier-protein] synthetase  (n-C18:1) | Acyl carrier protein + ATP + Octadecenoate (n-C18:1) -> AMP + Cis-octadec-11-enoyl-[acyl-carrier protein] (n-C18:1) + Diphosphate | cytosol | - | WP_003988534.1 or WP_003989667.1 | -
Acyl-[acyl-carrier-protein] synthetase  (n-C18:0) | Acyl carrier protein + ATP + Octadecanoate (n-C18:0) -> AMP + Octadecanoyl-ACP (n-C18:0ACP) + Diphosphate | cytosol | 6.2.1.20 | WP_003988534.1 or WP_003989667.1 | -
Acyl-[acyl-carrier-protein] synthetase  (n-C12:0) | Acyl carrier protein + ATP + Dodecanoate (n-C12:0) -> AMP + Dodecanoyl-ACP (n-C12:0ACP) + Diphosphate | cytosol | 6.2.1. | WP_003988534.1 or WP_003989667.1 | -
3-oxoacyl-[acyl-carrier-protein] synthase (n-C14:0) | Dodecanoyl-ACP (n-C12:0ACP) + H+ + Malonyl-[acyl-carrier protein] -> 3-Oxotetradecanoyl-[acyl-carrier protein] + Acyl carrier protein + CO2 | cytosol | 2.3.1.86 | WP_003988464.1 or WP_003989953.1 or WP_003993028.1 | -
3-oxoacyl-[acyl-carrier-protein] reductase (n-C14:0) | 3-Oxotetradecanoyl-[acyl-carrier protein] + H+ + NADPH <-> (R)-3-Hydroxytetradecanoyl-[acyl-carrier protein] + NADP+ | cytosol | 2.3.1.86 | WP_003988350.1 or WP_003988818.1 or WP_003989858.1 or WP_003992170.1 or WP_003995149.1 | -
Acyl-[acyl-carrier-protein] synthetase  (n-C10:0) | Acyl carrier protein + ATP + Decanoate (n-C10:0) -> AMP + Decanoyl-ACP (n-C10:0ACP) + Diphosphate | cytosol | 6.2.1.20 | WP_003988534.1 or WP_003989667.1 | -
3-oxoacyl-[acyl-carrier-protein] synthase (n-C12:0) | Decanoyl-ACP (n-C10:0ACP) + H+ + Malonyl-[acyl-carrier protein] -> 3-Oxododecanoyl-[acyl-carrier protein] + Acyl carrier protein + CO2 | cytosol | 2.3.1.86 | WP_003988464.1 or WP_003989953.1 or WP_003993028.1 | -
3-oxoacyl-[acyl-carrier-protein] reductase (n-C12:0) | 3-Oxododecanoyl-[acyl-carrier protein] + H+ + NADPH <-> (R)-3-Hydroxydodecanoyl-[acyl-carrier protein] + NADP+ | cytosol | 2.3.1.86 | WP_003988350.1 or WP_003988818.1 or WP_003989858.1 or WP_003992170.1 or WP_003995149.1 | -
Acyl-[acyl-carrier-protein] synthetase  (n-C8:0) | Acyl carrier protein + ATP + Octanoate (n-C8:0) -> AMP + Octanoyl-ACP (n-C8:0ACP) + Diphosphate | cytosol | 6.2.1. | WP_003988534.1 or WP_003989667.1 | -
3-oxoacyl-[acyl-carrier-protein] synthase (n-C10:0) | H+ + Malonyl-[acyl-carrier protein] + Octanoyl-ACP (n-C8:0ACP) -> 3-Oxodecanoyl-[acyl-carrier protein] + Acyl carrier protein + CO2 | cytosol | 2.3.1.86 | WP_003988464.1 or WP_003989953.1 or WP_003993028.1 | -
3-oxoacyl-[acyl-carrier-protein] reductase (n-C10:0) | 3-Oxodecanoyl-[acyl-carrier protein] + H+ + NADPH <-> (R)-3-Hydroxydecanoyl-[acyl-carrier protein] + NADP+ | cytosol | 2.3.1.86 | WP_003988350.1 or WP_003988818.1 or WP_003989858.1 or WP_003992170.1 or WP_003995149.1 | -
3-hydroxyacyl-[acyl-carrier-protein] dehydratase (n-C10:0) | (R)-3-Hydroxydecanoyl-[acyl-carrier protein] -> H2O + Trans-Dec-2-enoyl-[acyl-carrier protein] | cytosol | 4.2.1.59 | - | -
Enoyl-[acyl-carrier-protein] reductase (NADH) (n-C10:0) | H+ + NADH + Trans-Dec-2-enoyl-[acyl-carrier protein] -> Decanoyl-ACP (n-C10:0ACP) + NAD+ | cytosol | 2.3.1.- | WP_003988006.1 | -
Trans-2-decenoyl-ACP isomerase | Trans-Dec-2-enoyl-[acyl-carrier protein] <-> Cis-dec-3-enoyl-[acyl-carrier protein] (n-C10:1) | cytosol | - | - | -
3-oxoacyl-[acyl-carrier-protein] synthase (n-C12:1) | Cis-dec-3-enoyl-[acyl-carrier protein] (n-C10:1) + H+ + Malonyl-[acyl-carrier protein] -> 3-oxo-cis-dodec-5-enoyl-[acyl-carrier protein] + Acyl carrier protein + CO2 | cytosol | 2.3.1.41 | WP_003988464.1 or WP_003989953.1 or WP_003993028.1 | -
3-oxoacyl-[acyl-carrier-protein] reductase (n-C12:1) | 3-oxo-cis-dodec-5-enoyl-[acyl-carrier protein] + H+ + NADPH -> (R)-3-hydroxy-cis-dodec-5-enoyl-[acyl-carrier protein] + NADP+ | cytosol | 1.1.1.100 | WP_003988350.1 or WP_003988818.1 or WP_003989858.1 or WP_003992170.1 or WP_003995149.1 | -
3-hydroxyacyl-[acyl-carrier-protein] dehydratase (n-C12:1) | (R)-3-hydroxy-cis-dodec-5-enoyl-[acyl-carrier protein] -> H2O + Trans-3-cis-5-dodecenoyl-[acyl-carrier protein] | cytosol | 4.2.1.61 | - | -
Enoyl-[acyl-carrier-protein] reductase (NADH) (n-C12:1) | H+ + NADH + Trans-3-cis-5-dodecenoyl-[acyl-carrier protein] -> Cis-dodec-5-enoyl-[acyl-carrier protein] (n-C12:1) + NAD+ | cytosol | 1.3.1.9 | WP_003988006.1 | -
3-oxoacyl-[acyl-carrier-protein] synthase (n-C14:1) | Cis-dodec-5-enoyl-[acyl-carrier protein] (n-C12:1) + H+ + Malonyl-[acyl-carrier protein] -> 3-oxo-cis-myristol-7-eoyl-[acyl-carrier protein] + Acyl carrier protein + CO2 | cytosol | 2.3.1.41 | WP_003988464.1 or WP_003989953.1 or WP_003993028.1 | -
3-oxoacyl-[acyl-carrier-protein] reductase (n-C14:1) | 3-oxo-cis-myristol-7-eoyl-[acyl-carrier protein] + H+ + NADPH -> (R)-3-hydroxy-cis-myristol-7-eoyl-[acyl-carrier protein] + NADP+ | cytosol | 1.1.1.100 | WP_003988350.1 or WP_003988818.1 or WP_003989858.1 or WP_003992170.1 or WP_003995149.1 | -
3-hydroxyacyl-[acyl-carrier-protein] dehydratase (n-C14:1) | (R)-3-hydroxy-cis-myristol-7-eoyl-[acyl-carrier protein] -> H2O + Trans-3-cis-7-myristoleoyl-[acyl-carrier protein] | cytosol | 4.2.1.61 | - | -
Enoyl-[acyl-carrier-protein] reductase (NADH) (n-C14:1) | H+ + NADH + Trans-3-cis-7-myristoleoyl-[acyl-carrier protein] -> NAD+ + Cis-tetradec-7-enoyl-[acyl-carrier protein] (n-C14:1) | cytosol | 1.3.1.9 | WP_003988006.1 | -
Fatty-acyl-ACP hydrolase | H2O + Cis-tetradec-7-enoyl-[acyl-carrier protein] (n-C14:1) -> Acyl carrier protein + H+ + Tetradecenoate (n-C14:1) | cytosol | 3.1.2.14 | WP_003992316.1 and WP_003993489.1 | -
Fatty-acyl-ACP hydrolase | Dodecanoyl-ACP (n-C12:0ACP) + H2O -> Acyl carrier protein + Dodecanoate (n-C12:0) + H+ | cytosol | 3.1.2.21 | WP_003992316.1 and WP_003993489.1 | -
Fatty-acyl-ACP hydrolase | H2O + Myristoyl-ACP (n-C14:0ACP) -> Acyl carrier protein + H+ + Tetradecanoate (n-C14:0) | cytosol | 3.1.2.14 | WP_003992316.1 and WP_003993489.1 | -
D-alanine-D-alanine ligase (reversible) | 2 D-Alanine + ATP <-> ADP + D-Alanyl-D-alanine + H+ + Phosphate | cytosol | 6.3.2.4 | WP_003989618.1 or WP_003992082.1 or WP_003993212.1 | -
UDP-N-acetylmuramoyl-L-alanyl-D-glutamyl-meso-2,6-diaminopimeloyl-D-alanyl-D-alanine synthetase | D-Alanyl-D-alanine + ATP + UDP-N-acetylmuramoyl-L-alanyl-D-gamma-glutamyl-meso-2,6-diaminopimelate -> ADP + H+ + Phosphate + UDP-N-acetylmuramoyl-L-alanyl-D-glutamyl-meso-2,6-diaminopimeloyl-D-alanyl-D-alanine | cytosol | 6.3.2.10 | WP_003989623.1 | -
Phospho-N-acetylmuramoyl-pentapeptide-transferase (meso-2,6-diaminopimelate) | Undecaprenyl phosphate + UDP-N-acetylmuramoyl-L-alanyl-D-glutamyl-meso-2,6-diaminopimeloyl-D-alanyl-D-alanine -> Undecaprenyl-diphospho-N-acetylmuramoyl-L-alanyl-D-glutamyl-meso-2,6-diaminopimeloyl-D-alanyl-D-alanine + UMP | cytosol | 2.7.8.13 | WP_003989622.1 | -
UDP-N-acetylglucosamine-N-acetylmuramyl-(pentapeptide)pyrophosphoryl-undecaprenol N-acetylglucosamine transferase | UDP-N-acetyl-D-glucosamine + Undecaprenyl-diphospho-N-acetylmuramoyl-L-alanyl-D-glutamyl-meso-2,6-diaminopimeloyl-D-alanyl-D-alanine -> H+ + Undecaprenyl-diphospho-N-acetylmuramoyl-(N-acetylglucosamine)-L-ala-D-glu-meso-2,6-diaminopimeloyl-D-ala-D-ala + UDP | cytosol | 2.4.1.227 | WP_003989619.1 | -
PBP substrate translocator | Undecaprenyl-diphospho-N-acetylmuramoyl-(N-acetylglucosamine)-L-ala-D-glu-meso-2,6-diaminopimeloyl-D-ala-D-ala [cytosol] <-> Undecaprenyl-diphospho-N-acetylmuramoyl-(N-acetylglucosamine)-L-ala-D-glu-meso-2,6-diaminopimeloyl-D-ala-D-ala [extracellular space] | several | - | WP_086025068.1 | -
Murein polymerizing transglycosylase 2 (three linked units) | Two linked disacharide pentapeptide murein units (uncrosslinked, middle of chain) + Undecaprenyl-diphospho-N-acetylmuramoyl-(N-acetylglucosamine)-L-ala-D-glu-meso-2,6-diaminopimeloyl-D-ala-D-ala -> H+ + Three linked disacharide pentapeptide murein units (uncrosslinked, middle of chain) + Undecaprenyl diphosphate | extracellular space | - | WP_003992689.1 | -
Murein crosslinking transpeptidase 1A:(A2pm->D-ala) (periplasm) | Three linked disacharide pentapeptide murein units (uncrosslinked, middle of chain) -> 2 D-Alanine + Three disacharide linked murein units (pentapeptide crosslinked tetrapeptide (A2pm->D-ala) tetrapeptide corsslinked tetrapeptide (A2pm->D-ala)) (middle of chain) | extracellular space | - | WP_003992689.1 | -
Murein D,D-carboxypeptidase (murein5px4px4p) (periplasm) | H2O + Three disacharide linked murein units (pentapeptide crosslinked tetrapeptide (A2pm->D-ala) tetrapeptide corsslinked tetrapeptide (A2pm->D-ala)) (middle of chain) -> D-Alanine + Three disacharide linked murein units (tetrapeptide crosslinked tetrapeptide (A2pm->D-ala) & tetrapeptide corsslinked tetrapeptide (A2pm->D-ala)) (middle of chain) | extracellular space | 3.4.16.4 | WP_039933169.1 | -
Murein polymerizing transglycosylase | 2 Undecaprenyl-diphospho-N-acetylmuramoyl-(N-acetylglucosamine)-L-ala-D-glu-meso-2,6-diaminopimeloyl-D-ala-D-ala -> 2 H+ + Two linked disacharide pentapeptide murein units (uncrosslinked, middle of chain) + 2 Undecaprenyl diphosphate | extracellular space | - | WP_003992689.1 | -
Murein crosslinking transpeptidase 1A:(A2pm->D-ala) (periplasm) | Two linked disacharide pentapeptide murein units (uncrosslinked, middle of chain) -> D-Alanine + Two disacharide linked murein units, pentapeptide crosslinked tetrapeptide (A2pm->D-ala) (middle of chain) | extracellular space | - | WP_003992689.1 | -
Murein D,D-carboxypeptidase (murein5px4p) (periplasm) | H2O + Two disacharide linked murein units, pentapeptide crosslinked tetrapeptide (A2pm->D-ala) (middle of chain) -> D-Alanine + Two disacharide linked murein units, tetrapeptide corsslinked tetrapeptide (A2pm->D-ala) (middle of chain) | extracellular space | 3.4.16.4 | WP_039933169.1 | -
Murein crosslinking transpeptidase 1B:(A2pm->A2pm) (periplasm) | Two linked disacharide pentapeptide murein units (uncrosslinked, middle of chain) -> D-Alanyl-D-alanine + Two disacharide linked murein units, pentapeptide corsslinked tripeptide (A2pm->A2pm) (middle of chain) | extracellular space | - | WP_003992689.1 | -
Murein D,D-carboxypeptidase (murein5p5p) (periplasm) | H2O + Two linked disacharide pentapeptide murein units (uncrosslinked, middle of chain) -> D-Alanine + Two linked disacharide pentapeptide and tetrapeptide murein units (uncrosslinked, middle of chain) | extracellular space | 3.4.16.4 | WP_039933169.1 | -
Murein D,D-carboxypeptidase (murein5p4p) (periplasm) | H2O + Two linked disacharide pentapeptide and tetrapeptide murein units (uncrosslinked, middle of chain) -> D-Alanine + Two linked disacharide tetrapeptide murein units (uncrosslinked, middle of chain) | extracellular space | 3.4.16.4 | WP_039933169.1 | -
Fatty-acid-CoA ligase (decanoate transport via vectoral Co-A coupling) | ATP [cytosol] + CoA [cytosol] + Decanoate (n-C10:0) [periplasm] + H+ [periplasm] -> AMP [cytosol] + Decanoyl-CoA (n-C10:0CoA) [cytosol] + H+ [cytosol] + Diphosphate [cytosol] | several | - | WP_003987604.1 or WP_003988003.1 or WP_003989174.1 or WP_003989820.1 or WP_003991045.1 or WP_003992486.1 or WP_003993537.1 or WP_003993956.1 or WP_003995147.1 or WP_039935188.1 or WP_078506851.1 or WP_078506866.1 | -
Fatty-acid-CoA thioesterase (decanoate) | Decanoyl-CoA (n-C10:0CoA) + H2O -> CoA + Decanoate (n-C10:0) + H+ | cytosol | 3.1.2.2 | WP_003990421.1 | -
Fatty-acid-CoA ligase (dodecanoate transport via vectoral Co-A coupling) | ATP [cytosol] + CoA [cytosol] + Dodecanoate (n-C12:0) [periplasm] + H+ [periplasm] -> AMP [cytosol] + Dodecanoyl-CoA (n-C12:0CoA) [cytosol] + H+ [cytosol] + Diphosphate [cytosol] | several | - | WP_003987604.1 or WP_003988003.1 or WP_003989174.1 or WP_003989820.1 or WP_003991045.1 or WP_003992486.1 or WP_003993537.1 or WP_003993956.1 or WP_003995147.1 or WP_039935188.1 or WP_078506851.1 or WP_078506866.1 | -
Fatty-acid-CoA thioesterase (dodecanoate) | Dodecanoyl-CoA (n-C12:0CoA) + H2O -> CoA + Dodecanoate (n-C12:0) + H+ | cytosol | 3.1.2.2 | WP_003990421.1 | -
Fatty-acid-CoA ligase (tetradecanoate transport via vectoral Co-A coupling) | ATP [cytosol] + CoA [cytosol] + H+ [periplasm] + Tetradecanoate (n-C14:0) [periplasm] -> AMP [cytosol] + H+ [cytosol] + Diphosphate [cytosol] + Tetradecanoyl-CoA (n-C14:0CoA) [cytosol] | several | - | WP_003987604.1 or WP_003988003.1 or WP_003989174.1 or WP_003989820.1 or WP_003991045.1 or WP_003992486.1 or WP_003993537.1 or WP_003993956.1 or WP_003995147.1 or WP_039935188.1 or WP_078506851.1 or WP_078506866.1 | -
Fatty-acid-CoA thioesterase (tetradecanoate) | H2O + Tetradecanoyl-CoA (n-C14:0CoA) -> CoA + H+ + Tetradecanoate (n-C14:0) | cytosol | 3.1.2.2 | WP_003990421.1 or WP_003990695.1 | -
Fatty-acid-CoA ligase (tetradecenoate transport via vectoral Co-A coupling) | ATP [cytosol] + CoA [cytosol] + H+ [periplasm] + Tetradecenoate (n-C14:1) [periplasm] -> AMP [cytosol] + H+ [cytosol] + Diphosphate [cytosol] + Tetradecenoyl-CoA (n-C14:1CoA) [cytosol] | several | - | WP_003988003.1 or WP_003989174.1 or WP_003989820.1 or WP_003991045.1 or WP_003992486.1 or WP_003993537.1 or WP_003993956.1 or WP_003995147.1 or WP_039935188.1 or WP_078506851.1 | -
Fatty-acid-CoA thioesterase (tetradecenoate) | H2O + Tetradecenoyl-CoA (n-C14:1CoA) -> CoA + H+ + Tetradecenoate (n-C14:1) | cytosol | - | WP_003990421.1 | -
Fatty-acid-CoA ligase (hexadecanoate transport via vectoral Co-A coupling) | ATP [cytosol] + CoA [cytosol] + H+ [periplasm] + Hexadecanoate (n-C16:0) [periplasm] -> AMP [cytosol] + H+ [cytosol] + Palmitoyl-CoA (n-C16:0CoA) [cytosol] + Diphosphate [cytosol] | several | - | WP_003987604.1 or WP_003988003.1 or WP_003989174.1 or WP_003989820.1 or WP_003991045.1 or WP_003992486.1 or WP_003993537.1 or WP_003993956.1 or WP_003995147.1 or WP_039935188.1 or WP_078506851.1 or WP_078506866.1 | -
Fatty-acid-CoA thioesterase (hexadecanoate) | H2O + Palmitoyl-CoA (n-C16:0CoA) -> CoA + H+ + Hexadecanoate (n-C16:0) | cytosol | 3.1.2.22 | WP_003990421.1 or WP_003990695.1 | -
Fatty-acid-CoA ligase (hexadecenoate transport via vectoral Co-A coupling) | ATP [cytosol] + CoA [cytosol] + H+ [periplasm] + Hexadecenoate (n-C16:1) [periplasm] -> AMP [cytosol] + H+ [cytosol] + Hexadecenoyl-CoA (n-C16:1CoA) [cytosol] + Diphosphate [cytosol] | several | - | WP_003988003.1 or WP_003989174.1 or WP_003989820.1 or WP_003991045.1 or WP_003992486.1 or WP_003993537.1 or WP_003993956.1 or WP_003995147.1 or WP_039935188.1 or WP_078506851.1 | -
Fatty-acid-CoA thioesterase (hexadecenoate) | H2O + Hexadecenoyl-CoA (n-C16:1CoA) -> CoA + H+ + Hexadecenoate (n-C16:1) | cytosol | - | WP_003990421.1 or WP_003990695.1 | -
Fatty-acid-CoA ligase (octadecanoate transport via vectoral Co-A coupling) | ATP [cytosol] + CoA [cytosol] + H+ [periplasm] + Octadecanoate (n-C18:0) [periplasm] -> AMP [cytosol] + H+ [cytosol] + Diphosphate [cytosol] + Stearoyl-CoA (n-C18:0CoA) [cytosol] | several | - | WP_003988003.1 or WP_003989174.1 or WP_003989820.1 or WP_003991045.1 or WP_003992486.1 or WP_003993537.1 or WP_003993956.1 or WP_003995147.1 or WP_039935188.1 or WP_078506851.1 | -
Fatty-acid-CoA thioesterase (octadecanoate) | H2O + Stearoyl-CoA (n-C18:0CoA) -> CoA + H+ + Octadecanoate (n-C18:0) | cytosol | 3.1.2.2 | WP_003990421.1 | -
Fatty-acid-CoA ligase (octadecenoate transport via vectoral Co-A coupling) | ATP [cytosol] + CoA [cytosol] + H+ [periplasm] + Octadecenoate (n-C18:1) [periplasm] -> AMP [cytosol] + H+ [cytosol] + Octadecenoyl-CoA (n-C18:1CoA) [cytosol] + Diphosphate [cytosol] | several | - | WP_003988003.1 or WP_003989174.1 or WP_003989820.1 or WP_003991045.1 or WP_003992486.1 or WP_003993537.1 or WP_003993956.1 or WP_003995147.1 or WP_039935188.1 or WP_078506851.1 | -
Fatty-acid-CoA thioesterase (octadecenoate) | H2O + Octadecenoyl-CoA (n-C18:1CoA) -> CoA + H+ + Octadecenoate (n-C18:1) | cytosol | - | WP_003990421.1 | -
Fatty-acid-CoA ligase (hexanoate transport via vectoral Co-A coupling) | ATP [cytosol] + CoA [cytosol] + H+ [periplasm] + Hexanoate (n-C6:0) [periplasm] -> AMP [cytosol] + H+ [cytosol] + Hexanoyl-CoA (n-C6:0CoA) [cytosol] + Diphosphate [cytosol] | several | - | WP_003987604.1 or WP_003988003.1 or WP_003989174.1 or WP_003989820.1 or WP_003991045.1 or WP_003992486.1 or WP_003993537.1 or WP_003993956.1 or WP_003995147.1 or WP_039935188.1 or WP_078506851.1 or WP_078506866.1 | -
Fatty-acid-CoA thioesterase (hexanoate) | H2O + Hexanoyl-CoA (n-C6:0CoA) -> CoA + H+ + Hexanoate (n-C6:0) | cytosol | - | WP_003990421.1 | -
Fatty-acid-CoA ligase (octanoate transport via vectoral Co-A coupling) | ATP [cytosol] + CoA [cytosol] + H+ [periplasm] + Octanoate (n-C8:0) [periplasm] -> AMP [cytosol] + H+ [cytosol] + Octanoyl-CoA (n-C8:0CoA) [cytosol] + Diphosphate [cytosol] | several | - | WP_003987604.1 or WP_003988003.1 or WP_003989174.1 or WP_003989820.1 or WP_003991045.1 or WP_003992486.1 or WP_003993537.1 or WP_003993956.1 or WP_003995147.1 or WP_039935188.1 or WP_078506851.1 or WP_078506866.1 | -
Fatty-acid-CoA thioesterase (octanoate) | H2O + Octanoyl-CoA (n-C8:0CoA) -> CoA + H+ + Octanoate (n-C8:0) | cytosol | - | WP_003990421.1 | -
Glucosamine-1-phosphate N-acetyltransferase | Acetyl-CoA + D-Glucosamine 1-phosphate -> N-Acetyl-D-glucosamine 1-phosphate + CoA + H+ | cytosol | 2.3.1.157 | WP_003990802.1 | -
UDP-N-acetylglucosamine diphosphorylase | N-Acetyl-D-glucosamine 1-phosphate + H+ + UTP -> Diphosphate + UDP-N-acetyl-D-glucosamine | cytosol | 2.7.7.23 | WP_003990802.1 | -
UDP-N-acetylglucosamine 1-carboxyvinyltransferase | Phosphoenolpyruvate + UDP-N-acetyl-D-glucosamine -> Phosphate + UDP-N-acetyl-3-O-(1-carboxyvinyl)-D-glucosamine | cytosol | 2.5.1.7 | WP_003990597.1 or WP_003993694.1 | -
UDP-N-acetylenolpyruvoylglucosamine reductase | H+ + NADPH + UDP-N-acetyl-3-O-(1-carboxyvinyl)-D-glucosamine -> NADP+ + UDP-N-acetylmuramate | cytosol | 1.3.1.98 | WP_039933483.1 | -
UDP-N-acetylmuramoyl-L-alanine synthetase | L-Alanine + ATP + UDP-N-acetylmuramate -> ADP + H+ + Phosphate + UDP-N-acetylmuramoyl-L-alanine | cytosol | 6.3.2.8 | WP_003993768.1 | -
UDP-N-acetylmuramoyl-L-alanyl-D-glutamate synthetase | ATP + D-Glutamate + UDP-N-acetylmuramoyl-L-alanine -> ADP + H+ + Phosphate + UDP-N-acetylmuramoyl-L-alanyl-D-glutamate | cytosol | 6.3.2.9 | WP_003989621.1 | -
UDP-N-acetylmuramoyl-L-alanyl-D-glutamyl-meso-2,6-diaminopimelate synthetase | Meso-2,6-Diaminoheptanedioate + ATP + UDP-N-acetylmuramoyl-L-alanyl-D-glutamate -> ADP + H+ + Phosphate + UDP-N-acetylmuramoyl-L-alanyl-D-gamma-glutamyl-meso-2,6-diaminopimelate | cytosol | 6.3.2.13 | WP_003988686.1 or WP_003989624.1 | -
UTP-glucose-1-phosphate uridylyltransferase (irreversible) | D-Glucose 1-phosphate + H+ + UTP -> Diphosphate + UDPglucose | cytosol | 2.7.7.9 | WP_003988794.1 or WP_003990864.1 or WP_003994907.1 | -
UDPglucose 6-dehydrogenase | H2O + 2 NAD+ + UDPglucose -> 3 H+ + 2 NADH + UDP-D-glucuronate | cytosol | 1.1.1.22 | WP_003990717.1 or WP_003993725.1 or WP_003994778.1 | -
Glutamine-fructose-6-phosphate transaminase | D-Fructose 6-phosphate + L-Glutamine -> D-Glucosamine 6-phosphate + L-Glutamate | cytosol | 2.6.1.16 | WP_003990439.1 or WP_003992389.1 or WP_003992868.1 | -
Phosphoglucosamine mutase | D-Glucosamine 1-phosphate <-> D-Glucosamine 6-phosphate | cytosol | 5.4.2.10 | WP_003987762.1 | -
Glutamate racemase | D-Glutamate <-> L-Glutamate | cytosol | 5.1.1.3 | WP_003988255.1 | -
Murein D,D-carboxypeptidase (murein5p3p) (periplasm) | H2O + Two linked disacharide pentapeptide and tripeptide murein units (uncrosslinked, middle of chain) -> D-Alanine + Two linked disacharide tetrapeptide and tripeptide murein units (uncrosslinked, middle of chain) | extracellular space | 3.4.16.4 | WP_039933169.1 | -
Myo-inositol 1-phosphatase | H2O + 1D-myo-Inositol 1-phosphate -> Myo-Inositol + Phosphate | cytosol | 3.1.3.25 | WP_003987655.1 or WP_003994060.1 | -
DTDP-4-dehydrorhamnose reductase | DTDP-4-dehydro-6-deoxy-L-mannose + H+ + NADPH -> DTDP-L-rhamnose + NADP+ | cytosol | 1.1.1.133 | WP_003994909.1 | -
Undecaprenyl-diphosphatase | H2O + Undecaprenyl diphosphate -> H+ + Phosphate + Undecaprenyl phosphate | cytosol | - | WP_003988112.1 or WP_003991273.1 | -
GDP-mannose phyrophosphatase | GDP-D-mannose + H2O -> GMP + 2 H+ + D-Mannose 1-phosphate | cytosol | 3.6.1.21 | - | -
Mannose-1-phosphate guanylyltransferase (GDP) | GDP + H+ + D-Mannose 1-phosphate -> GDP-D-mannose + Phosphate | cytosol | 2.7.7.22 | WP_003990685.1 or WP_003993027.1 | -

Genes: WP_003988350.1, WP_003988818.1, WP_003989858.1, WP_003992170.1, WP_003995149.1, WP_003988464.1, WP_003989953.1, WP_003993028.1, WP_003988534.1, WP_003989667.1, WP_003989618.1, WP_003992082.1, WP_003993212.1, WP_003988006.1, WP_003992316.1, WP_003993489.1, WP_003990421.1, WP_003990695.1, WP_003987604.1, WP_003988003.1, WP_003989174.1, WP_003989820.1, WP_003991045.1, WP_003992486.1, WP_003993537.1, WP_003993956.1, WP_003995147.1, WP_039935188.1, WP_078506851.1, WP_078506866.1, WP_003990802.1, WP_003988794.1, WP_003990864.1, WP_003994907.1, WP_003990439.1, WP_003992389.1, WP_003992868.1, WP_003988255.1, WP_003990685.1, WP_003993027.1, WP_003992689.1, WP_039933169.1, WP_003987655.1, WP_003994060.1, WP_003989622.1, WP_003987762.1, WP_003994909.1, WP_003988686.1, WP_003989624.1, WP_086025068.1, WP_003990597.1, WP_003993694.1, WP_003989619.1, WP_003989621.1, WP_003993768.1, WP_039933483.1, WP_003988112.1, WP_003991273.1, WP_003990717.1, WP_003993725.1, WP_003994778.1, WP_003989623.1